Streptomycin biosynthesis in Mesotoga infera
Subsystem of Mesotoga_infera (FreilichLab/Supplementary_methanogenesis), a genome-scale metabolic model of Mesotoga infera. It holds 8 reactions and 9 genes.
The model file names no subsystems; reactions are grouped by the subsystem or pathway that their identifiers have in BiGG, VMH, KEGG or MetaCyc, so a group may be only a fragment of its pathway.

reaction | equation | compartment | EC | gene rule | PMID
rxn00883_c0: 1D myo Inositol 3 phosphate phosphohydrolase | Inositol 3-phosphate + H2O -> H+ + L-Inositol + Phosphate | cytosol_0 | 3.1.3.25 | fig_6666666_929605_peg_2430 | -
rxn00879_c0: myo-Inositol:NAD+ 2-oxidoreductase | L-Inositol + NAD <-> NADH + H+ + 2-Inosose | cytosol_0 | 1.1.1.18 | fig_6666666_929605_peg_2245 or fig_6666666_929605_peg_1515 | -
rxn02003_c0: dTDP-6-deoxy-L-mannose:NADP+ 4-oxidoreductase | NADP + dTDP-rhamnose <-> H+ + dTDP-4-oxo-L-rhamnose + NADPH | cytosol_0 | 1.1.1.133 | fig_6666666_929605_peg_669 | -
rxn01593_c0: ATP:streptomycin 6-phosphotransferase | ATP + Streptomycin <-> ADP + Streptomycin 6-phosphate | cytosol_0 | 2.7.1.72 | fig_6666666_929605_peg_2223 or fig_6666666_929605_peg_2224 or fig_6666666_929605_peg_195 | -
rxn01675_c0: dTTP:alpha-D-glucose-1-phosphate thymidylyltransferase | TTP + Glucose-1-phosphate <-> dTDPglucose + PPi | cytosol_0 | 2.7.7.24 | fig_6666666_929605_peg_663 | -
rxn01997_c0: dTDPglucose 4,6-hydro-lyase | dTDPglucose -> dTDP-4-oxo-6-deoxy-D-glucose + H2O | cytosol_0 | 4.2.1.46 | - | -
rxn02000_c0: dTDP-4-dehydro-6-deoxy-D-glucose 3,5-epimerase | dTDP-4-oxo-6-deoxy-D-glucose -> dTDP-4-oxo-L-rhamnose | cytosol_0 | 5.1.3.13 | - | -
rxn00216_c0: ATP:D-glucose 6-phosphotransferase | ATP + D-Glucose <-> ADP + D-glucose-6-phosphate | cytosol_0 | 2.7.1.1, 2.7.1.2 | fig_6666666_929605_peg_318 | -

Genes: fig_6666666_929605_peg_2430, fig_6666666_929605_peg_669, fig_6666666_929605_peg_2223, fig_6666666_929605_peg_2224, fig_6666666_929605_peg_195, fig_6666666_929605_peg_663, fig_6666666_929605_peg_318, fig_6666666_929605_peg_2245, fig_6666666_929605_peg_1515